FMN biosynthesis in Bacillus safensis

Class: Cofactor biosynthesis. Proteins placed by automatic annotation (unreviewed entries).

Sub-pathway: FMN from riboflavin (ATP route)
Step 1 of 1: riboflavin kinase (EC 2.7.1.26); FAD synthase (EC 2.7.7.2). Genes: ribF (FX981_03731, A0A5C0WLB6)
  riboflavin + ATP = FMN + ADP + H(+) [RHEA:14357]
  FMN + ATP + H(+) = FAD + diphosphate [RHEA:17237]
